Organism: Pseudomonas arsenicoxydans. Proteins placed by automatic annotation (unreviewed entries).

Member: S-methyl-5'-thioinosine phosphorylase (EC 2.4.2.44). Genes: mtnP (CUN61_14760, A0A4P6G3F9)
  S-methyl-5'-thioinosine + phosphate = 5-(methylsulfanyl)-alpha-D-ribose 1-phosphate + hypoxanthine [RHEA:30643]

Pathway: purine nucleoside salvage (purine metabolism) in Pseudomonas arsenicoxydans.
